Organism: Arabidopsis thaliana
Source: MapMan bin assignment (MapMan store resource 532)

Genes assigned to this bin (1):
- AT5G50930 (Histone superfamily protein)

MapMan bin: Cell division > meiotic recombination > meiotic crossover > FANCM-MHF DNA remodeling complex > component MHF1
Identifier: 13.3.5.4.2
Parent bin: Cell division > meiotic recombination > meiotic crossover > FANCM-MHF DNA remodeling complex
